Pyrimidine salvage in Jonquetella anthropi DSM 22815

Genome GCF_000237805.1 (Synergistota); 6 of 11 orthologous groups present.

- Cdd, Cytidine deaminase (COG0295; EC 3.5.4.5): JONANDRAFT_RS07210 (WP_008519580.1, 241 aa)
- SsnA, Cytosine deaminase (COG0402; EC 3.5.4.1): JONANDRAFT_RS04710 (WP_008522988.1, 489 aa), JONANDRAFT_RS04715 (WP_008522990.1, 509 aa), JONANDRAFT_RS05990 (WP_008523172.1, 418 aa), JONANDRAFT_RS07000 (WP_008519489.1, 437 aa), JONANDRAFT_RS07005 (WP_008519492.1, 435 aa)
- Upp, Uracil phosphoribosyltransferase (COG0035; EC 2.4.2.9): JONANDRAFT_RS03425 (WP_008520964.1, 363 aa)
- Udk, Uridine kinase (COG0572; EC 2.7.1.48): JONANDRAFT_RS02775 (WP_008520718.1, 545 aa)
- NrdA, Ribonucleotide reductase alpha subunit (COG0209; EC 1.17.4.1): JONANDRAFT_RS02505 (WP_008522666.1, 865 aa)
- Udp, Uridine phosphorylase (COG2820; EC 2.4.2.3): JONANDRAFT_RS07205 (WP_008519578.1, 274 aa)
Not found in this genome: PyrR (COG2065), DeoA (COG0213), NrdB (COG0208), Tdk (COG1435), URH1 (COG1957)
